Pyrophosphate hydrolysis

Organism: Plasmodium falciparum
Source: Reactome R-PFA-71737; GO: diphosphate metabolic process (GO:0071344)

Inferred computationally, by protein orthology, from the curated human pathway; names of forms and residue numbers follow that pathway's proteins.

Parent pathway: Metabolism

Evidence (PubMed): 30030002, 6120771

Steps (the source gives no order):

1. pyrophosphate + H2O => 2 orthophosphate [mitochondrial]
Equation: H2O + PPi => 2 Pi
Location: mitochondrial matrix
Catalyst: PPA2 dimer, inorganic diphosphate phosphatase activity (EC 3.6.1.1)
Activated by: Mg2+
Where:
  PPA2 dimer = complex of 2 Homologues of PPA2
  Homologues of PPA2 = any of PPA2 (PF3D7_0316300.2), PPA2 (MAL3P6.3)
Evidence (PubMed): 16300924

2. PPA1 hydrolyzes pyrophosphate to orthophosphate
Equation: PPi + H2O => 2 Pi
Location: cytosol
Catalyst: PPA1 dimer, inorganic diphosphate phosphatase activity (EC 3.6.1.1)
Activated by: Mg2+
Where:
  PPA1 dimer = complex of 2 Homologues of PPA1
  Homologues of PPA1 = any of PPA1 (PF3D7_0316300.2), PPA1 (MAL3P6.3)
Evidence (PubMed): 4130389, 6022858, 656444
Follows, from another pathway: XMP + L-Glutamine + ATP + H2O => GMP + L-Glutamate + AMP + pyrophosphate (in Purine ribonucleoside monophosphate biosynthesis); guanine or hypoxanthine + PRPP => GMP or IMP + PPi (HPRT1) (in Purine salvage); aspartate + glutamine + ATP <=> asparagine + glutamate + AMP + pyrophosphate [ASNS] (in Aspartate and asparagine metabolism); acetate + CoA + ATP => acetyl-CoA + AMP + pyrophosphate [cytosolic] (in Ethanol oxidation)

Members (2): MAL3P6.3, PF3D7_0316300.2